Pathway: Spliceosome - Haliotis asinina (tropical abalone)
KEGG pathway hasi03040
Organism: Haliotis asinina (tropical abalone) (Eukaryotes > Animals > other Protostomes > Mollusks)
Genes are placed on KEGG's reference pathway by orthology. The organism may not use every step.
Only part of this genome's gene assignments is listed here.
Class: Genetic Information Processing > Transcription

Genes
  137260999: heat shock protein 70 B2-like [K03283]
  137272712: heat shock 70 kDa protein 1-like [K03283]
  137273868: heat shock protein 68-like [K03283]
  137273917: heat shock protein 68-like [K03283]
  137299195: heat shock 70 kDa protein cognate 4 [K03283]
  137293473: SNW domain-containing protein 1 [K06063]
  137290803: peptidyl-prolyl isomerase E (cyclophilin E) [K09564; EC 5.2.1.8]
  137268062: peptidyl-prolyl isomerase H (cyclophilin H) [K09567; EC 5.2.1.8]
  137293916: pre-mRNA-processing factor 19-like [K10599; EC 2.3.2.27]
  137257750: small nuclear ribonucleoprotein B and B' [K11086]
  137258471: small nuclear ribonucleoprotein D1 [K11087]
  137283795: small nuclear ribonucleoprotein D3 [K11088]
  137261370: U1 small nuclear ribonucleoprotein A [K11091]
  137290564: U2 small nuclear ribonucleoprotein A' [K11092]
  137261222: U1 small nuclear ribonucleoprotein 70kDa [K11093]
  137262259: U1 small nuclear ribonucleoprotein C [K11095]
  137295104: small nuclear ribonucleoprotein D2 [K11096]
  137286940: small nuclear ribonucleoprotein E [K11097]
  137295897: small nuclear ribonucleoprotein F [K11098]
  137293616: U4/U6.U5 tri-snRNP-associated protein 1 [K11984]
  137273508: U6 snRNA-associated Sm-like protein LSm2 [K12621]
  137296091: U6 snRNA-associated Sm-like protein LSm3 [K12622]
  137290399: U6 snRNA-associated Sm-like protein LSm4 [K12623]
  137297927: U6 snRNA-associated Sm-like protein LSm5 [K12624]
  137277757: U6 snRNA-associated Sm-like protein LSm6 [K12625]
  137260340: U6 snRNA-associated Sm-like protein LSm7 [K12626]
  137295918: U6 snRNA-associated Sm-like protein LSm8 [K12627]
  137273493: U4/U6 small nuclear ribonucleoprotein PRP4 [K12662]
  137297095: peptidyl-prolyl cis-trans isomerase-like 1 [K12733; EC 5.2.1.8]
  137283365: ATP-dependent RNA helicase DDX46/PRP5 [K12811; EC 5.6.2.7]
  137273429: ATP-dependent RNA helicase UAP56/SUB2 [K12812; EC 5.6.2.7]
  137273324: pre-mRNA-splicing factor ATP-dependent RNA helicase DHX16 [K12813; EC 5.6.2.6]
  137258674: pre-mRNA-splicing factor ATP-dependent RNA helicase DHX38/PRP16 [K12815; EC 5.6.2.6]
  137286691: pre-mRNA-processing factor 17 [K12816]
  137295908: pre-mRNA-splicing factor 18 [K12817]
  137265198: pre-mRNA-processing factor SLU7 [K12819]
  137266471: pre-mRNA-splicing factor ATP-dependent RNA helicase DHX15/PRP43 [K12820; EC 5.6.2.6]
  137256254: pre-mRNA-processing factor 40 [K12821]
  137295059: RNA-binding protein 25 [K12822]
  137283659: ATP-dependent RNA helicase DDX5/DBP2 [K12823; EC 5.6.2.7]
  137266062: transcription elongation regulator 1 [K12824]
  137281489: splicing factor 3A subunit 1 [K12825]
  137261908: splicing factor 3A subunit 2 [K12826]
  137287023: splicing factor 3A subunit 3 [K12827]
  137255969: splicing factor 3B subunit 1 [K12828]
  137293504: splicing factor 3B subunit 2 [K12829]
  137258997: splicing factor 3B subunit 3 [K12830]
  137268451: splicing factor 3B subunit 4 [K12831]
  137277649: pre-mRNA branch site protein p14 [K12833]
  137283720: PHD finger-like domain-containing protein 5A [K12834]
  137255669: ATP-dependent RNA helicase DDX42 [K12835; EC 5.6.2.7]
  137292176: splicing factor U2AF 35 kDa subunit [K12836]
  137265223: poly(U)-binding-splicing factor PUF60 [K12838]
  137278712: survival of motor neuron-related-splicing factor 30 [K12839]
  137296242: splicing factor 45 [K12840]
  137291792: calcium homeostasis endoplasmic reticulum protein [K12841]
  137281813: U2-associated protein SR140 [K12842]
  137260475: U4/U6 small nuclear ribonucleoprotein PRP3 [K12843]
  137283426: U4/U6 small nuclear ribonucleoprotein PRP31 [K12844]
  137283477: U4/U6 small nuclear ribonucleoprotein SNU13 [K12845]
  137265220: U4/U6.U5 tri-snRNP-associated protein 3 [K12846]
  137285120: U4/U6.U5 tri-snRNP-associated protein 2 [K12847]
  137273053: U4/U6.U5 tri-snRNP component SNU23 [K12848]
  137290442: pre-mRNA-splicing factor 38A [K12849]
  137273451: pre-mRNA-splicing factor 38B [K12850]
  137256579: 116 kDa U5 small nuclear ribonucleoprotein component [K12852]
  137264869: pre-mRNA-splicing helicase BRR2 [K12854; EC 5.6.2.6]
  137278504: pre-mRNA-processing factor 6 [K12855]
  137297202: pre-mRNA-processing factor 8 [K12856]
  137276737: Prp8 binding protein [K12857]
  137297971: ATP-dependent RNA helicase DDX23/PRP28 [K12858; EC 5.6.2.7]
  137261041: U5 snRNP protein, DIM1 family [K12859]
  137286383: cell division cycle 5-like protein [K12860]
  137297473: pre-mRNA-splicing factor SPF27-like [K12861]
  137274560: pleiotropic regulator 1-like [K12862]
  137281978: protein CWC15 [K12863]
  137258281: beta-catenin-like protein 1 [K12864]
  137295686: polyglutamine-binding protein 1 [K12865]
  137273298: pre-mRNA-splicing factor SYF1 [K12867]
  137286703: pre-mRNA-splicing factor SYF2 [K12868]
  137294021: crooked neck [K12869]
  137295868: pre-mRNA-splicing factor ISY1 [K12870]
  137298102: coiled-coil domain-containing protein 12 [K12871]
  137283783: pre-mRNA-splicing factor RBM22/SLT11 [K12872]
  137283466: bud site selection protein 31 [K12873]
  137290811: intron-binding protein aquarius [K12874]
  137278592: RNA-binding protein 8A [K12876]
  137290597: protein mago nashi [K12877]
  137291737: THO complex subunit 1 [K12878]
  137274467: THO complex subunit 2 [K12879]
  137265362: THO complex subunit 3 [K12880]
  137284923: THO complex subunit 4 [K12881]
  137277333: nuclear cap-binding protein subunit 1 [K12882]
  137290503: nuclear cap-binding protein subunit 2 [K12883]
  137281850: heterogeneous nuclear ribonucleoprotein G [K12885]
  137277400: heterogeneous nuclear ribonucleoprotein K [K12886]
  137274372: serine/arginine-rich splicing factor 1 [K12890]
  137283263: serine/arginine-rich splicing factor 2/8 [K12891]
  137261068: serine/arginine-rich splicing factor 7-like isoform X1 [K12896]
  137261292: serine/arginine-rich splicing factor 7-like [K12896]
  137256361: transformer-2 protein homolog beta-like isoform X1 [K12897]
  137265605: serine\/arginine-rich splicing factor 10-like [K12900]
  137265606: serine\/arginine-rich splicing factor 12-like isoform X1 [K12900]
  137294964: ATP-dependent RNA helicase [K13025; EC 5.6.2.7]
  137283470: splicing factor 1 [K13095]
  137291293: G patch domain and KOW motifs-containing protein [K13101]
  137273640: pre-mRNA-splicing factor CWC26 [K13106]
  137282277: RNA-binding motif protein, X-linked 2 [K13107]
  137287347: smad nuclear-interacting protein 1 [K13108]
  137255239: THO complex subunit 5 [K13174]
  137295717: THO complex subunit 6 [K13175]
  137295827: THO complex subunit 7 [K13176]
  137256649: U2 spliceosomal RNA [K14277]
  137256650: U2 spliceosomal RNA [K14277]
  137270346: U2 spliceosomal RNA [K14277]
  137270347: U2 spliceosomal RNA [K14277]
  137270348: U2 spliceosomal RNA [K14277]
  137270349: U2 spliceosomal RNA [K14277]
  137270351: U2 spliceosomal RNA [K14277]
  137270352: U2 spliceosomal RNA [K14277]
  137270353: U2 spliceosomal RNA [K14277]
  137270354: U2 spliceosomal RNA [K14277]
  137270355: U2 spliceosomal RNA [K14277]
  137270356: U2 spliceosomal RNA [K14277]
  137270831: U2 spliceosomal RNA [K14277]
  137270832: U2 spliceosomal RNA [K14277]
  137270833: U2 spliceosomal RNA [K14277]
  137270834: U2 spliceosomal RNA [K14277]
  137270835: U2 spliceosomal RNA [K14277]
  137270836: U2 spliceosomal RNA [K14277]
  137270837: U2 spliceosomal RNA [K14277]
  137270839: U2 spliceosomal RNA [K14277]
  137270840: U2 spliceosomal RNA [K14277]
  137270841: U2 spliceosomal RNA [K14277]
  137270842: U2 spliceosomal RNA [K14277]
  137270843: U2 spliceosomal RNA [K14277]
  137270844: U2 spliceosomal RNA [K14277]
  137270845: U2 spliceosomal RNA [K14277]
  137270846: U2 spliceosomal RNA [K14277]
  137270847: U2 spliceosomal RNA [K14277]
  137270848: U2 spliceosomal RNA [K14277]
  137270850: U2 spliceosomal RNA [K14277]
  137270851: U2 spliceosomal RNA [K14277]
  137270852: U2 spliceosomal RNA [K14277]
  137270853: U2 spliceosomal RNA [K14277]
  137270854: U2 spliceosomal RNA [K14277]
  137270855: U2 spliceosomal RNA [K14277]
  137270856: U2 spliceosomal RNA [K14277]
  137270857: U2 spliceosomal RNA [K14277]
  137270858: U2 spliceosomal RNA [K14277]
  137270859: U2 spliceosomal RNA [K14277]
  137270861: U2 spliceosomal RNA [K14277]
  137270862: U2 spliceosomal RNA [K14277]
  137270863: U2 spliceosomal RNA [K14277]
  137270865: U2 spliceosomal RNA [K14277]
  137270866: U2 spliceosomal RNA [K14277]
  137270871: U2 spliceosomal RNA [K14277]
  137270872: U2 spliceosomal RNA [K14277]
  137270873: U2 spliceosomal RNA [K14277]
  137270874: U2 spliceosomal RNA [K14277]
  137270875: U2 spliceosomal RNA [K14277]
  137270876: U2 spliceosomal RNA [K14277]
  137270877: U2 spliceosomal RNA [K14277]
  137270878: U2 spliceosomal RNA [K14277]
  137270879: U2 spliceosomal RNA [K14277]
  137270881: U2 spliceosomal RNA [K14277]
  137270882: U2 spliceosomal RNA [K14277]
  137270883: U2 spliceosomal RNA [K14277]
  137270884: U2 spliceosomal RNA [K14277]
  137270885: U2 spliceosomal RNA [K14277]
  137270886: U2 spliceosomal RNA [K14277]
  137270887: U2 spliceosomal RNA [K14277]
  137270888: U2 spliceosomal RNA [K14277]
  137270889: U2 spliceosomal RNA [K14277]
  137270890: U2 spliceosomal RNA [K14277]
  137270892: U2 spliceosomal RNA [K14277]
  137270893: U2 spliceosomal RNA [K14277]
  137270894: U2 spliceosomal RNA [K14277]
  137270895: U2 spliceosomal RNA [K14277]
  137270896: U2 spliceosomal RNA [K14277]
  137270897: U2 spliceosomal RNA [K14277]
  137270898: U2 spliceosomal RNA [K14277]
  137270900: U2 spliceosomal RNA [K14277]
  137270901: U2 spliceosomal RNA [K14277]
  137271152: U2 spliceosomal RNA [K14277]
  137271153: U2 spliceosomal RNA [K14277]
  137271154: U2 spliceosomal RNA [K14277]
  137271155: U2 spliceosomal RNA [K14277]
  137271156: U2 spliceosomal RNA [K14277]
  137271158: U2 spliceosomal RNA [K14277]
  137271159: U2 spliceosomal RNA [K14277]
  137271160: U2 spliceosomal RNA [K14277]
  137271161: U2 spliceosomal RNA [K14277]
  137271162: U2 spliceosomal RNA [K14277]
  137271163: U2 spliceosomal RNA [K14277]
  137271164: U2 spliceosomal RNA [K14277]
  137271165: U2 spliceosomal RNA [K14277]
  137271166: U2 spliceosomal RNA [K14277]
  137271167: U2 spliceosomal RNA [K14277]
  137271169: U2 spliceosomal RNA [K14277]
  137271170: U2 spliceosomal RNA [K14277]
  137271171: U2 spliceosomal RNA [K14277]
  137271172: U2 spliceosomal RNA [K14277]
  137271173: U2 spliceosomal RNA [K14277]
  137271174: U2 spliceosomal RNA [K14277]
  137271175: U2 spliceosomal RNA [K14277]
  137271176: U2 spliceosomal RNA [K14277]
  137271177: U2 spliceosomal RNA [K14277]
  137271180: U2 spliceosomal RNA [K14277]
  137271181: U2 spliceosomal RNA [K14277]
  137274803: U2 spliceosomal RNA [K14277]
  137274805: U2 spliceosomal RNA [K14277]
  137274806: U2 spliceosomal RNA [K14277]
  137274807: U2 spliceosomal RNA [K14277]
  137274808: U2 spliceosomal RNA [K14277]
  137274809: U2 spliceosomal RNA [K14277]
  137274810: U2 spliceosomal RNA [K14277]
  137274811: U2 spliceosomal RNA [K14277]
  137274812: U2 spliceosomal RNA [K14277]
  137274813: U2 spliceosomal RNA [K14277]
  137274814: U2 spliceosomal RNA [K14277]
  137274815: U2 spliceosomal RNA [K14277]
  137274816: U2 spliceosomal RNA [K14277]
  137274817: U2 spliceosomal RNA [K14277]
  137274818: U2 spliceosomal RNA [K14277]
  137274819: U2 spliceosomal RNA [K14277]
  137274822: U2 spliceosomal RNA [K14277]
  137274823: U2 spliceosomal RNA [K14277]
  137274824: U2 spliceosomal RNA [K14277]
  137274825: U2 spliceosomal RNA [K14277]
  137274826: U2 spliceosomal RNA [K14277]
  137274827: U2 spliceosomal RNA [K14277]
  137274828: U2 spliceosomal RNA [K14277]
  137274829: U2 spliceosomal RNA [K14277]
  137274830: U2 spliceosomal RNA [K14277]
  137274831: U2 spliceosomal RNA [K14277]
  137274832: U2 spliceosomal RNA [K14277]
  137274833: U2 spliceosomal RNA [K14277]
  137274834: U2 spliceosomal RNA [K14277]
  137274835: U2 spliceosomal RNA [K14277]
  137274836: U2 spliceosomal RNA [K14277]
  137274838: U2 spliceosomal RNA [K14277]
  137274839: U2 spliceosomal RNA [K14277]
  137274840: U2 spliceosomal RNA [K14277]
  137274841: U2 spliceosomal RNA [K14277]
  137274842: U2 spliceosomal RNA [K14277]
  137274843: U2 spliceosomal RNA [K14277]
  137274844: U2 spliceosomal RNA [K14277]
  137274845: U2 spliceosomal RNA [K14277]
  137274846: U2 spliceosomal RNA [K14277]
  137274854: U2 spliceosomal RNA [K14277]
  137274855: U2 spliceosomal RNA [K14277]
  137274856: U2 spliceosomal RNA [K14277]
  137274857: U2 spliceosomal RNA [K14277]
  137274858: U2 spliceosomal RNA [K14277]
  137274859: U2 spliceosomal RNA [K14277]
  137274863: U2 spliceosomal RNA [K14277]
  137274870: U2 spliceosomal RNA [K14277]
  137274875: U2 spliceosomal RNA [K14277]
  137274877: U2 spliceosomal RNA [K14277]
  137274879: U2 spliceosomal RNA [K14277]
  137274881: U2 spliceosomal RNA [K14277]
  137274882: U2 spliceosomal RNA [K14277]
  137274883: U2 spliceosomal RNA [K14277]
  137274884: U2 spliceosomal RNA [K14277]
  137274889: U2 spliceosomal RNA [K14277]
  137274891: U2 spliceosomal RNA [K14277]
  137274892: U2 spliceosomal RNA [K14277]
  137274893: U2 spliceosomal RNA [K14277]
  137274894: U2 spliceosomal RNA [K14277]
  137274897: U2 spliceosomal RNA [K14277]
  137274900: U2 spliceosomal RNA [K14277]
  137274903: U2 spliceosomal RNA [K14277]
  137274904: U2 spliceosomal RNA [K14277]
  137274905: U2 spliceosomal RNA [K14277]
  137274906: U2 spliceosomal RNA [K14277]
  137274907: U2 spliceosomal RNA [K14277]
  137274908: U2 spliceosomal RNA [K14277]
  137274909: U2 spliceosomal RNA [K14277]
  137274910: U2 spliceosomal RNA [K14277]
  137274911: U2 spliceosomal RNA [K14277]
  137274912: U2 spliceosomal RNA [K14277]
  137274913: U2 spliceosomal RNA [K14277]
  137274914: U2 spliceosomal RNA [K14277]
  137274915: U2 spliceosomal RNA [K14277]
  137274916: U2 spliceosomal RNA [K14277]
  137274918: U2 spliceosomal RNA [K14277]
  137274919: U2 spliceosomal RNA [K14277]
  137274920: U2 spliceosomal RNA [K14277]
  137274921: U2 spliceosomal RNA [K14277]
  137274922: U2 spliceosomal RNA [K14277]
  137274923: U2 spliceosomal RNA [K14277]
  137274924: U2 spliceosomal RNA [K14277]
  137274925: U2 spliceosomal RNA [K14277]
  137274926: U2 spliceosomal RNA [K14277]
  137274927: U2 spliceosomal RNA [K14277]
  137274929: U2 spliceosomal RNA [K14277]
  137274931: U2 spliceosomal RNA [K14277]
  137274940: U2 spliceosomal RNA [K14277]
  137274941: U2 spliceosomal RNA [K14277]
  137274953: U2 spliceosomal RNA [K14277]
  137274964: U2 spliceosomal RNA [K14277]
  137274976: U2 spliceosomal RNA [K14277]
  137274989: U2 spliceosomal RNA [K14277]
  137275001: U2 spliceosomal RNA [K14277]
  137275013: U2 spliceosomal RNA [K14277]
  137275024: U2 spliceosomal RNA [K14277]
  137275036: U2 spliceosomal RNA [K14277]
  137275043: U2 spliceosomal RNA [K14277]
  137275049: U2 spliceosomal RNA [K14277]
  137275061: U2 spliceosomal RNA [K14277]
  137275072: U2 spliceosomal RNA [K14277]
  137275084: U2 spliceosomal RNA [K14277]
  137275096: U2 spliceosomal RNA [K14277]
  137275107: U2 spliceosomal RNA [K14277]
  137275118: U2 spliceosomal RNA [K14277]
  137275130: U2 spliceosomal RNA [K14277]
  137275143: U2 spliceosomal RNA [K14277]
  137275155: U2 spliceosomal RNA [K14277]
  137275161: U2 spliceosomal RNA [K14277]
  137275167: U2 spliceosomal RNA [K14277]
  137275179: U2 spliceosomal RNA [K14277]
  137275191: U2 spliceosomal RNA [K14277]
  137275203: U2 spliceosomal RNA [K14277]
  137275214: U2 spliceosomal RNA [K14277]
  137275225: U2 spliceosomal RNA [K14277]
  137275237: U2 spliceosomal RNA [K14277]
  137275249: U2 spliceosomal RNA [K14277]
  137275260: U2 spliceosomal RNA [K14277]
  137275261: U2 spliceosomal RNA [K14277]
  137275262: U2 spliceosomal RNA [K14277]
  137275263: U2 spliceosomal RNA [K14277]
  137275265: U2 spliceosomal RNA [K14277]
  137275266: U2 spliceosomal RNA [K14277]
  137275267: U2 spliceosomal RNA [K14277]
  137275268: U2 spliceosomal RNA [K14277]
  137295476: U2 spliceosomal RNA [K14277]
  137295492: U2 spliceosomal RNA [K14277]
  137295493: U2 spliceosomal RNA [K14277]
  137254688: U5 spliceosomal RNA [K14279]
  137254689: U5 spliceosomal RNA [K14279]
  137254690: U5 spliceosomal RNA [K14279]
  137254691: U5 spliceosomal RNA [K14279]
  137254692: U5 spliceosomal RNA [K14279]
  137254693: U5 spliceosomal RNA [K14279]
  137254695: U5 spliceosomal RNA [K14279]
  137254696: U5 spliceosomal RNA [K14279]
  137254697: U5 spliceosomal RNA [K14279]
  137254698: U5 spliceosomal RNA [K14279]
  137254699: U5 spliceosomal RNA [K14279]
  137254700: U5 spliceosomal RNA [K14279]
  137254701: U5 spliceosomal RNA [K14279]
  137254702: U5 spliceosomal RNA [K14279]
  137254703: U5 spliceosomal RNA [K14279]
  137254704: U5 spliceosomal RNA [K14279]
  137254705: U5 spliceosomal RNA [K14279]
  137254706: U5 spliceosomal RNA [K14279]
  137254707: U5 spliceosomal RNA [K14279]
  137254708: U5 spliceosomal RNA [K14279]
  137254709: U5 spliceosomal RNA [K14279]
  137254710: U5 spliceosomal RNA [K14279]
  137254711: U5 spliceosomal RNA [K14279]
  137254712: U5 spliceosomal RNA [K14279]
  137254713: U5 spliceosomal RNA [K14279]
  137254714: U5 spliceosomal RNA [K14279]
  137254715: U5 spliceosomal RNA [K14279]
  137254716: U5 spliceosomal RNA [K14279]
  137254717: U5 spliceosomal RNA [K14279]
  137254718: U5 spliceosomal RNA [K14279]
  137254719: U5 spliceosomal RNA [K14279]
  137254720: U5 spliceosomal RNA [K14279]
  137254721: U5 spliceosomal RNA [K14279]
  137254722: U5 spliceosomal RNA [K14279]
  137254723: U5 spliceosomal RNA [K14279]
  137254724: U5 spliceosomal RNA [K14279]
  137254725: U5 spliceosomal RNA [K14279]
  137254726: U5 spliceosomal RNA [K14279]
  137254727: U5 spliceosomal RNA [K14279]
  137254728: U5 spliceosomal RNA [K14279]
  137254729: U5 spliceosomal RNA [K14279]
  137254730: U5 spliceosomal RNA [K14279]
  137254731: U5 spliceosomal RNA [K14279]
  137254732: U5 spliceosomal RNA [K14279]
  137254733: U5 spliceosomal RNA [K14279]
  137254734: U5 spliceosomal RNA [K14279]
  137254735: U5 spliceosomal RNA [K14279]
  137254736: U5 spliceosomal RNA [K14279]
  137254737: U5 spliceosomal RNA [K14279]
  137254738: U5 spliceosomal RNA [K14279]
  137254739: U5 spliceosomal RNA [K14279]
  137254740: U5 spliceosomal RNA [K14279]
  137254741: U5 spliceosomal RNA [K14279]
  137254742: U5 spliceosomal RNA [K14279]
  137254743: U5 spliceosomal RNA [K14279]
  137254744: U5 spliceosomal RNA [K14279]
  137254746: U5 spliceosomal RNA [K14279]
  137254747: U5 spliceosomal RNA [K14279]
  137254748: U5 spliceosomal RNA [K14279]
  137254749: U5 spliceosomal RNA [K14279]
  137254750: U5 spliceosomal RNA [K14279]
  137254751: U5 spliceosomal RNA [K14279]
  137254752: U5 spliceosomal RNA [K14279]
  137254753: U5 spliceosomal RNA [K14279]
  137254754: U5 spliceosomal RNA [K14279]
  137254755: U5 spliceosomal RNA [K14279]
  137254756: U5 spliceosomal RNA [K14279]
  137254757: U5 spliceosomal RNA [K14279]
  137254758: U5 spliceosomal RNA [K14279]
  137254759: U5 spliceosomal RNA [K14279]
  137254760: U5 spliceosomal RNA [K14279]
  137254762: U5 spliceosomal RNA [K14279]
  137254763: U5 spliceosomal RNA [K14279]
  137254764: U5 spliceosomal RNA [K14279]
  137254765: U5 spliceosomal RNA [K14279]
  137254766: U5 spliceosomal RNA [K14279]
  137254767: U5 spliceosomal RNA [K14279]
  137254768: U5 spliceosomal RNA [K14279]
  137254769: U5 spliceosomal RNA [K14279]
  137254770: U5 spliceosomal RNA [K14279]
  137254771: U5 spliceosomal RNA [K14279]
  137254772: U5 spliceosomal RNA [K14279]
  137254773: U5 spliceosomal RNA [K14279]
  137254774: U5 spliceosomal RNA [K14279]
  137254775: U5 spliceosomal RNA [K14279]
  137254776: U5 spliceosomal RNA [K14279]
  137254778: U5 spliceosomal RNA [K14279]
  137254779: U5 spliceosomal RNA [K14279]
  137254780: U5 spliceosomal RNA [K14279]
  137254781: U5 spliceosomal RNA [K14279]
  137254782: U5 spliceosomal RNA [K14279]
  137254783: U5 spliceosomal RNA [K14279]
  137254784: U5 spliceosomal RNA [K14279]
  137254785: U5 spliceosomal RNA [K14279]
  137254786: U5 spliceosomal RNA [K14279]
  137254787: U5 spliceosomal RNA [K14279]
  137254788: U5 spliceosomal RNA [K14279]
  137254789: U5 spliceosomal RNA [K14279]
  137254790: U5 spliceosomal RNA [K14279]
  137254791: U5 spliceosomal RNA [K14279]
  137254792: U5 spliceosomal RNA [K14279]
  137254793: U5 spliceosomal RNA [K14279]
  137254794: U5 spliceosomal RNA [K14279]
  137254795: U5 spliceosomal RNA [K14279]
  137254796: U5 spliceosomal RNA [K14279]
  137254797: U5 spliceosomal RNA [K14279]
  137254798: U5 spliceosomal RNA [K14279]
  137254799: U5 spliceosomal RNA [K14279]
  137254800: U5 spliceosomal RNA [K14279]
  137254801: U5 spliceosomal RNA [K14279]
  137254802: U5 spliceosomal RNA [K14279]
  137254803: U5 spliceosomal RNA [K14279]
  137254804: U5 spliceosomal RNA [K14279]
  137254805: U5 spliceosomal RNA [K14279]
  137254806: U5 spliceosomal RNA [K14279]
  137254807: U5 spliceosomal RNA [K14279]
  137254808: U5 spliceosomal RNA [K14279]
  137254809: U5 spliceosomal RNA [K14279]
  137254810: U5 spliceosomal RNA [K14279]
  137254811: U5 spliceosomal RNA [K14279]
  137254812: U5 spliceosomal RNA [K14279]
  137254814: U5 spliceosomal RNA [K14279]
  137254815: U5 spliceosomal RNA [K14279]
  137254816: U5 spliceosomal RNA [K14279]
  137254817: U5 spliceosomal RNA [K14279]
  137254818: U5 spliceosomal RNA [K14279]
  137254819: U5 spliceosomal RNA [K14279]
  137254820: U5 spliceosomal RNA [K14279]
  137254821: U5 spliceosomal RNA [K14279]
  137254822: U5 spliceosomal RNA [K14279]
  137254823: U5 spliceosomal RNA [K14279]
  137254824: U5 spliceosomal RNA [K14279]
  137254825: U5 spliceosomal RNA [K14279]
  137254826: U5 spliceosomal RNA [K14279]
  137254827: U5 spliceosomal RNA [K14279]
  137254828: U5 spliceosomal RNA [K14279]
  137254830: U5 spliceosomal RNA [K14279]
  137254831: U5 spliceosomal RNA [K14279]
  137254832: U5 spliceosomal RNA [K14279]
  137254833: U5 spliceosomal RNA [K14279]
  137254834: U5 spliceosomal RNA [K14279]
  137254835: U5 spliceosomal RNA [K14279]
  137254836: U5 spliceosomal RNA [K14279]
  137254837: U5 spliceosomal RNA [K14279]
  137254838: U5 spliceosomal RNA [K14279]
  137254839: U5 spliceosomal RNA [K14279]
  137254840: U5 spliceosomal RNA [K14279]
  137254841: U5 spliceosomal RNA [K14279]
  137254842: U5 spliceosomal RNA [K14279]
  137254843: U5 spliceosomal RNA [K14279]
  137254844: U5 spliceosomal RNA [K14279]
  137254846: U5 spliceosomal RNA [K14279]
  137254847: U5 spliceosomal RNA [K14279]
  137254848: U5 spliceosomal RNA [K14279]
  137254849: U5 spliceosomal RNA [K14279]
  137254850: U5 spliceosomal RNA [K14279]
  137254852: U5 spliceosomal RNA [K14279]
  137254853: U5 spliceosomal RNA [K14279]
  137254854: U5 spliceosomal RNA [K14279]
  137254855: U5 spliceosomal RNA [K14279]
  137254856: U5 spliceosomal RNA [K14279]
  137254857: U5 spliceosomal RNA [K14279]
  137254858: U5 spliceosomal RNA [K14279]
  137254859: U5 spliceosomal RNA [K14279]
  137254860: U5 spliceosomal RNA [K14279]
  137254861: U5 spliceosomal RNA [K14279]
  137254863: U5 spliceosomal RNA [K14279]
  137254864: U5 spliceosomal RNA [K14279]
  137254865: U5 spliceosomal RNA [K14279]
  137254866: U5 spliceosomal RNA [K14279]
  137254867: U5 spliceosomal RNA [K14279]
  137254868: U5 spliceosomal RNA [K14279]
  137254869: U5 spliceosomal RNA [K14279]
  137254870: U5 spliceosomal RNA [K14279]
  137254871: U5 spliceosomal RNA [K14279]
  137254872: U5 spliceosomal RNA [K14279]
  137254873: U5 spliceosomal RNA [K14279]
  137254874: U5 spliceosomal RNA [K14279]
  137254875: U5 spliceosomal RNA [K14279]
  137254876: U5 spliceosomal RNA [K14279]
  137254877: U5 spliceosomal RNA [K14279]
  137254878: U5 spliceosomal RNA [K14279]
  137254879: U5 spliceosomal RNA [K14279]
  137254880: U5 spliceosomal RNA [K14279]
  137254881: U5 spliceosomal RNA [K14279]
  137254882: U5 spliceosomal RNA [K14279]
  137254883: U5 spliceosomal RNA [K14279]
  137254884: U5 spliceosomal RNA [K14279]
  137254885: U5 spliceosomal RNA [K14279]
  137254886: U5 spliceosomal RNA [K14279]
  137254887: U5 spliceosomal RNA [K14279]
  137254888: U5 spliceosomal RNA [K14279]
  137254889: U5 spliceosomal RNA [K14279]
  137254890: U5 spliceosomal RNA [K14279]
  137254891: U5 spliceosomal RNA [K14279]
  137254892: U5 spliceosomal RNA [K14279]
  137254893: U5 spliceosomal RNA [K14279]
  137254894: U5 spliceosomal RNA [K14279]
  137254895: U5 spliceosomal RNA [K14279]
  137254896: U5 spliceosomal RNA [K14279]
  137254897: U5 spliceosomal RNA [K14279]
  137254898: U5 spliceosomal RNA [K14279]
  137254899: U5 spliceosomal RNA [K14279]
  137254900: U5 spliceosomal RNA [K14279]
  137254901: U5 spliceosomal RNA [K14279]
  137254902: U5 spliceosomal RNA [K14279]
  137254903: U5 spliceosomal RNA [K14279]
  137254904: U5 spliceosomal RNA [K14279]
  137254905: U5 spliceosomal RNA [K14279]
  137254906: U5 spliceosomal RNA [K14279]
  137254907: U5 spliceosomal RNA [K14279]
  137254909: U5 spliceosomal RNA [K14279]
  137254910: U5 spliceosomal RNA [K14279]
  137254911: U5 spliceosomal RNA [K14279]
  137254912: U5 spliceosomal RNA [K14279]
  137254913: U5 spliceosomal RNA [K14279]
  137254914: U5 spliceosomal RNA [K14279]
  137254915: U5 spliceosomal RNA [K14279]
  137254916: U5 spliceosomal RNA [K14279]
  137254917: U5 spliceosomal RNA [K14279]
  137254918: U5 spliceosomal RNA [K14279]
  137254919: U5 spliceosomal RNA [K14279]
  137254920: U5 spliceosomal RNA [K14279]
  137254921: U5 spliceosomal RNA [K14279]
  137254922: U5 spliceosomal RNA [K14279]
  137254923: U5 spliceosomal RNA [K14279]
  137254924: U5 spliceosomal RNA [K14279]
  137254925: U5 spliceosomal RNA [K14279]
  137254926: U5 spliceosomal RNA [K14279]
  137254927: U5 spliceosomal RNA [K14279]
  137254928: U5 spliceosomal RNA [K14279]
  137254929: U5 spliceosomal RNA [K14279]
  137254930: U5 spliceosomal RNA [K14279]
  137254931: U5 spliceosomal RNA [K14279]
  137254932: U5 spliceosomal RNA [K14279]
  137254933: U5 spliceosomal RNA [K14279]
  137254935: U5 spliceosomal RNA [K14279]
  137254936: U5 spliceosomal RNA [K14279]
  137254937: U5 spliceosomal RNA [K14279]
  137254938: U5 spliceosomal RNA [K14279]
  137254939: U5 spliceosomal RNA [K14279]
  137254940: U5 spliceosomal RNA [K14279]
  137254941: U5 spliceosomal RNA [K14279]
  137254942: U5 spliceosomal RNA [K14279]
  137254943: U5 spliceosomal RNA [K14279]
  137254944: U5 spliceosomal RNA [K14279]
  137254945: U5 spliceosomal RNA [K14279]
  137254946: U5 spliceosomal RNA [K14279]
  137254947: U5 spliceosomal RNA [K14279]
  137254948: U5 spliceosomal RNA [K14279]
  137254949: U5 spliceosomal RNA [K14279]
  137254951: U5 spliceosomal RNA [K14279]
  137254952: U5 spliceosomal RNA [K14279]
  137254953: U5 spliceosomal RNA [K14279]
  137254954: U5 spliceosomal RNA [K14279]
  137254955: U5 spliceosomal RNA [K14279]
  137254956: U5 spliceosomal RNA [K14279]
  137254957: U5 spliceosomal RNA [K14279]
  137254958: U5 spliceosomal RNA [K14279]
  137254959: U5 spliceosomal RNA [K14279]
  137254960: U5 spliceosomal RNA [K14279]
  137254961: U5 spliceosomal RNA [K14279]
  137254962: U5 spliceosomal RNA [K14279]
  137254963: U5 spliceosomal RNA [K14279]
  137254964: U5 spliceosomal RNA [K14279]
  137254965: U5 spliceosomal RNA [K14279]
  137254967: U5 spliceosomal RNA [K14279]
  137254968: U5 spliceosomal RNA [K14279]
  137254969: U5 spliceosomal RNA [K14279]
  137254970: U5 spliceosomal RNA [K14279]
  137254971: U5 spliceosomal RNA [K14279]
  137254972: U5 spliceosomal RNA [K14279]
  137254973: U5 spliceosomal RNA [K14279]
  137254974: U5 spliceosomal RNA [K14279]
  137254975: U5 spliceosomal RNA [K14279]
  137254976: U5 spliceosomal RNA [K14279]
  137254977: U5 spliceosomal RNA [K14279]
  137254978: U5 spliceosomal RNA [K14279]
  137254979: U5 spliceosomal RNA [K14279]
  137254980: U5 spliceosomal RNA [K14279]
  137254981: U5 spliceosomal RNA [K14279]
  137254983: U5 spliceosomal RNA [K14279]
  137254984: U5 spliceosomal RNA [K14279]
  137254985: U5 spliceosomal RNA [K14279]
  137254986: U5 spliceosomal RNA [K14279]
  137254987: U5 spliceosomal RNA [K14279]
  137254988: U5 spliceosomal RNA [K14279]
  137254989: U5 spliceosomal RNA [K14279]
  137254990: U5 spliceosomal RNA [K14279]
  137254991: U5 spliceosomal RNA [K14279]
  137254992: U5 spliceosomal RNA [K14279]
  137254993: U5 spliceosomal RNA [K14279]
  137254994: U5 spliceosomal RNA [K14279]
  137254995: U5 spliceosomal RNA [K14279]
  137254996: U5 spliceosomal RNA [K14279]
  137254997: U5 spliceosomal RNA [K14279]
  137254999: U5 spliceosomal RNA [K14279]
  137255000: U5 spliceosomal RNA [K14279]
  137255001: U5 spliceosomal RNA [K14279]
  137255002: U5 spliceosomal RNA [K14279]
  137255003: U5 spliceosomal RNA [K14279]
  137255004: U5 spliceosomal RNA [K14279]
  137255005: U5 spliceosomal RNA [K14279]
  137255006: U5 spliceosomal RNA [K14279]
  137255007: U5 spliceosomal RNA [K14279]
  137255008: U5 spliceosomal RNA [K14279]
  137255010: U5 spliceosomal RNA [K14279]
  137255011: U5 spliceosomal RNA [K14279]
  137255012: U5 spliceosomal RNA [K14279]
  137255013: U5 spliceosomal RNA [K14279]
  137255014: U5 spliceosomal RNA [K14279]
  137255016: U5 spliceosomal RNA [K14279]
  137255017: U5 spliceosomal RNA [K14279]
  137255018: U5 spliceosomal RNA [K14279]
  137255019: U5 spliceosomal RNA [K14279]
  137255020: U5 spliceosomal RNA [K14279]
  137255021: U5 spliceosomal RNA [K14279]
  137255022: U5 spliceosomal RNA [K14279]
  137255023: U5 spliceosomal RNA [K14279]
  137255024: U5 spliceosomal RNA [K14279]
  137255025: U5 spliceosomal RNA [K14279]
  137255026: U5 spliceosomal RNA [K14279]
  137255027: U5 spliceosomal RNA [K14279]
  137255028: U5 spliceosomal RNA [K14279]
  137255029: U5 spliceosomal RNA [K14279]
  137255030: U5 spliceosomal RNA [K14279]
  137255032: U5 spliceosomal RNA [K14279]
  137255033: U5 spliceosomal RNA [K14279]
  137255034: U5 spliceosomal RNA [K14279]
  137255035: U5 spliceosomal RNA [K14279]
  137255036: U5 spliceosomal RNA [K14279]
  137255037: U5 spliceosomal RNA [K14279]
  137255038: U5 spliceosomal RNA [K14279]
  137255039: U5 spliceosomal RNA [K14279]
  137255040: U5 spliceosomal RNA [K14279]
  137255041: U5 spliceosomal RNA [K14279]
  137255042: U5 spliceosomal RNA [K14279]
  137255043: U5 spliceosomal RNA [K14279]
  137255044: U5 spliceosomal RNA [K14279]
  137255045: U5 spliceosomal RNA [K14279]
  137255046: U5 spliceosomal RNA [K14279]
  137255047: U5 spliceosomal RNA [K14279]
  137255048: U5 spliceosomal RNA [K14279]
  137255049: U5 spliceosomal RNA [K14279]
  137255050: U5 spliceosomal RNA [K14279]
  137255051: U5 spliceosomal RNA [K14279]
  137255052: U5 spliceosomal RNA [K14279]
  137255053: U5 spliceosomal RNA [K14279]
  137255054: U5 spliceosomal RNA [K14279]
  137255055: U5 spliceosomal RNA [K14279]
  137255056: U5 spliceosomal RNA [K14279]
  137255057: U5 spliceosomal RNA [K14279]
  137255058: U5 spliceosomal RNA [K14279]
  137255059: U5 spliceosomal RNA [K14279]
  137255060: U5 spliceosomal RNA [K14279]
  137255061: U5 spliceosomal RNA [K14279]
  137255062: U5 spliceosomal RNA [K14279]
  137255063: U5 spliceosomal RNA [K14279]
  137255064: U5 spliceosomal RNA [K14279]
  137255065: U5 spliceosomal RNA [K14279]
  137255066: U5 spliceosomal RNA [K14279]
  137255068: U5 spliceosomal RNA [K14279]
  137255069: U5 spliceosomal RNA [K14279]
  137255070: U5 spliceosomal RNA [K14279]
  137255071: U5 spliceosomal RNA [K14279]
  137255072: U5 spliceosomal RNA [K14279]
  137255073: U5 spliceosomal RNA [K14279]
  137255074: U5 spliceosomal RNA [K14279]
  137255075: U5 spliceosomal RNA [K14279]
  137255076: U5 spliceosomal RNA [K14279]
  137255077: U5 spliceosomal RNA [K14279]
  137255078: U5 spliceosomal RNA [K14279]
  137255079: U5 spliceosomal RNA [K14279]
  137255080: U5 spliceosomal RNA [K14279]
  137255081: U5 spliceosomal RNA [K14279]
  137255082: U5 spliceosomal RNA [K14279]
  137255084: U5 spliceosomal RNA [K14279]
  137255085: U5 spliceosomal RNA [K14279]
  137255086: U5 spliceosomal RNA [K14279]
  137255087: U5 spliceosomal RNA [K14279]
  137255088: U5 spliceosomal RNA [K14279]
  137255089: U5 spliceosomal RNA [K14279]
  137255090: U5 spliceosomal RNA [K14279]
  137255091: U5 spliceosomal RNA [K14279]
  137255092: U5 spliceosomal RNA [K14279]
  137255093: U5 spliceosomal RNA [K14279]
  137255094: U5 spliceosomal RNA [K14279]
  137255095: U5 spliceosomal RNA [K14279]
  137255096: U5 spliceosomal RNA [K14279]
  137255097: U5 spliceosomal RNA [K14279]
  137255098: U5 spliceosomal RNA [K14279]
  137255100: U5 spliceosomal RNA [K14279]
  137255101: U5 spliceosomal RNA [K14279]
  137255102: U5 spliceosomal RNA [K14279]
  137255103: U5 spliceosomal RNA [K14279]
  137255104: U5 spliceosomal RNA [K14279]
  137255105: U5 spliceosomal RNA [K14279]
  137255106: U5 spliceosomal RNA [K14279]
  137255107: U5 spliceosomal RNA [K14279]
  137255108: U5 spliceosomal RNA [K14279]
  137255109: U5 spliceosomal RNA [K14279]
  137255110: U5 spliceosomal RNA [K14279]
  137255111: U5 spliceosomal RNA [K14279]
  137255112: U5 spliceosomal RNA [K14279]
  137255113: U5 spliceosomal RNA [K14279]
  137255114: U5 spliceosomal RNA [K14279]
  137255116: U5 spliceosomal RNA [K14279]
  137255117: U5 spliceosomal RNA [K14279]
  137255118: U5 spliceosomal RNA [K14279]
  137255119: U5 spliceosomal RNA [K14279]
  137255120: U5 spliceosomal RNA [K14279]
  137255121: U5 spliceosomal RNA [K14279]
  137255122: U5 spliceosomal RNA [K14279]
  137255123: U5 spliceosomal RNA [K14279]
  137255124: U5 spliceosomal RNA [K14279]
  137255125: U5 spliceosomal RNA [K14279]
  137255126: U5 spliceosomal RNA [K14279]
  137255127: U5 spliceosomal RNA [K14279]
  137255128: U5 spliceosomal RNA [K14279]
  137255129: U5 spliceosomal RNA [K14279]
  137255130: U5 spliceosomal RNA [K14279]
  137255132: U5 spliceosomal RNA [K14279]
  137255133: U5 spliceosomal RNA [K14279]
  137255134: U5 spliceosomal RNA [K14279]
  137255135: U5 spliceosomal RNA [K14279]
  137255136: U5 spliceosomal RNA [K14279]
  137255137: U5 spliceosomal RNA [K14279]
  137255138: U5 spliceosomal RNA [K14279]
  137255139: U5 spliceosomal RNA [K14279]
  137255140: U5 spliceosomal RNA [K14279]
  137255141: U5 spliceosomal RNA [K14279]
  137255142: U5 spliceosomal RNA [K14279]
  137255143: U5 spliceosomal RNA [K14279]
  137255144: U5 spliceosomal RNA [K14279]
  137255145: U5 spliceosomal RNA [K14279]
  137255146: U5 spliceosomal RNA [K14279]
  137255148: U5 spliceosomal RNA [K14279]
  137255149: U5 spliceosomal RNA [K14279]
  137255150: U5 spliceosomal RNA [K14279]
  137255151: U5 spliceosomal RNA [K14279]
  137255152: U5 spliceosomal RNA [K14279]
  137255153: U5 spliceosomal RNA [K14279]
  137255154: U5 spliceosomal RNA [K14279]
  137255155: U5 spliceosomal RNA [K14279]
  137255156: U5 spliceosomal RNA [K14279]
  137255157: U5 spliceosomal RNA [K14279]
  137255158: U5 spliceosomal RNA [K14279]
  137255159: U5 spliceosomal RNA [K14279]
  137255160: U5 spliceosomal RNA [K14279]
  137255161: U5 spliceosomal RNA [K14279]
  137255170: U5 spliceosomal RNA [K14279]
  137255171: U5 spliceosomal RNA [K14279]
  137255172: U5 spliceosomal RNA [K14279]
  137255173: U5 spliceosomal RNA [K14279]
  137259087: U5 spliceosomal RNA [K14279]
  137298540: pre-mRNA-splicing factor CWC25 [K28450]
  137287003: splicing factor YJU2 [K28527]
